Secondary metabolism > terpenoids > methylerythritol phosphate (MEP) pathway > 1-deoxy-d-xylulose 5-phosphate import > D-xylulose kinase
Setaria viridis, MapMan bin assignment (PLAZA 5.0)

Identifier: 9.1.2.1.1
Parent bin: Secondary metabolism > terpenoids > methylerythritol phosphate (MEP) pathway > 1-deoxy-d-xylulose 5-phosphate import

Genes assigned to this bin (3):
- Sevir.3G009800
- LOC117842753 (xylulose kinase 2)
- LOC117850175 (xylulose kinase 2)
